One subsystem of AGORA2 Lactococcus lactis subsp lactis Il1403, a genome-scale metabolic model of Lactococcus lactis subsp lactis Il1403, version 2.01: 10 reactions and 12 genes.
Reactions are grouped by the subsystem they have in other AGORA2 strains.

reaction | equation | compartment | EC | gene rule | PMID
dCMP deaminase irreversible | dCMP + H2O + H+ -> dUMP + Ammonium | cytoplasm | - | g.613.peg.816 | -
dCTP aminohydrolase (dUMP-forming) | dCTP + 2 H2O -> dUMP + Ammonium + Diphosphate | cytoplasm | - | g.613.peg.615 | -
Deoxycytidine Deaminase | Deoxycytidine + H2O + H+ -> Deoxyuridine + Ammonium | cytoplasm | 3.5.4.5 | g.613.peg.615 or g.613.peg.2402 | -
NAD dependent dihydoorotic acid dehydrogenase | (S)-dihydroorotate + NAD+ -> H+ + NADH + Orotate | cytoplasm | - | 272623.7.1452_11.peg or 272623.7.1453_10.peg | -
DUTP Diphosphatase | dUTP + H2O -> dUMP + H+ + Diphosphate | cytoplasm | 3.6.1.-, 3.6.1.23, 3.6.1.9 | g.613.peg.1210 or g.613.peg.1254 or g.613.peg.599 or g.613.peg.7 or g.613.peg.1721 | -
5, 6-Dihydrouracil:NAD+ Oxidoreductase | 5,6-dihydrouracil + NAD+ -> H+ + NADH + uracil | cytoplasm | 1.3.1.1 | g.613.peg.51 | -
Pyrimidine-Nucleoside Phosphorylase (Uracil) | phosphate + Uridine <-> alpha-D-Ribose 1-phosphate + uracil | cytoplasm | 2.4.2.2, 2.4.2.3 | g.613.peg.948 | -
pyrimidine nucleoside phosphorylase cytosine | cytosine + alpha-D-Ribose 1-phosphate <-> Cytidine + phosphate | cytoplasm | 2.4.2.2 | g.613.peg.948 | -
Cytidine Deaminase | Cytidine + H2O + H+ -> Ammonium + Uridine | cytoplasm | 3.5.4.5 | g.613.peg.615 or g.613.peg.2402 | -
5, 6-Dihydrothymine:NAD+ Oxidoreductase | H+ + NADH + Thymine -> 5,6-dihydrothymine + NAD+ | cytoplasm | 1.3.1.1 | g.613.peg.51 | -

Genes: g.613.peg.615, g.613.peg.2402, g.613.peg.816, 272623.7.1452_11.peg, 272623.7.1453_10.peg, g.613.peg.1210, g.613.peg.1254, g.613.peg.599, g.613.peg.7, g.613.peg.1721, g.613.peg.948, g.613.peg.51

Subsystem: Pyrimidine catabolism